MapMan bin: Coenzyme metabolism > iron-sulfur cluster assembly machinery > plastidial SUF system > transfer phase > scaffold protein (HCF101)
Species: Triticum turgidum
Database: MapMan bin assignment (PLAZA 5.0)
Identifier: 7.11.1.2.3
Parent bin: Coenzyme metabolism > iron-sulfur cluster assembly machinery > plastidial SUF system > transfer phase

Genes assigned to this bin (2):
- TRITD3Bv1G170110
- TRITD3Av1G187140
